Glycerol degradation via glycerol kinase pathway in Coprobacillus cateniformis

Class: Polyol metabolism. Proteins placed by automatic annotation (unreviewed entries).

Sub-pathway: sn-glycerol 3-phosphate from glycerol
Step 1 of 1: glycerol kinase (EC 2.7.1.30). Genes: glpK (HMPREF9488_00957, E7G869)
  glycerol + ATP = sn-glycerol 3-phosphate + ADP + H(+) [RHEA:21644]
